Protein modification > lipidation > Cys-linked S-acylation > group-B protein S-acyltransferase activities > protein S-acyltransferase
Physcomitrium patens, MapMan bin assignment (MapMan store resource 542)

Identifier: 18.3.3.2.4
Parent bin: Protein modification > lipidation > Cys-linked S-acylation > group-B protein S-acyltransferase activities

Genes assigned to this bin (1):
- pp3c18_13380v3.1
